Alpha-ribazole biosynthesis in Mycolicibacterium iranicum

Class: Nucleoside biosynthesis. Proteins placed by automatic annotation (unreviewed entries).

Sub-pathway: alpha-ribazole from 5,6-dimethylbenzimidazole
Step 1 of 2: nicotinate-nucleotide--dimethylbenzimidazole phosphoribosyltransferase (EC 2.4.2.21). Genes: cobT (FHR72_004019, A0A839Q8J5)
  5,6-dimethylbenzimidazole + nicotinate beta-D-ribonucleotide = alpha-ribazole 5'-phosphate + nicotinate + H(+) [RHEA:11196]
